Pyrimidine metabolism in Alicyclobacillus acidiphilus NBRC 100859
Subsystem of EMBL GEMs Alicyclobacillus acidiphilus NBRC 100859, a genome-scale metabolic model of Alicyclobacillus acidiphilus NBRC 100859. It holds 5 reactions and 4 genes.
The model file names no subsystems; reactions are grouped by the subsystem or pathway that their identifiers have in BiGG, VMH, KEGG or MetaCyc, so a group may be only a fragment of its pathway.

reaction | equation | compartment | EC | gene rule | PMID
DCMPDA: DCMP deaminase | DCMP + H+ + H2O <=> DUMP + Ammonium | cytosol | 3.5.4.12 | WP_067621265.1 | -
NTP7: Nucleoside-triphosphatase (UTP) | H2O + UTP => H+ + Phosphate + UDP | cytosol | 3.6.1.5 | WP_067625403.1 | -
PYNP1: Pyrimidine-nucleoside phosphorylase (cytosine) | Cytosine + Alpha-D-Ribose 1-phosphate => Cytidine + Phosphate | cytosol | 2.4.2.2 | WP_067620566.1 | -
ITCY: ITP:cytidine 5'-phosphotransferase | Cytidine + ITP => CMP + H+ + IDP | cytosol | 2.7.1.48 | WP_067623329.1 | -
URIK3: Uridine kinase (ITP:Uridine) | ITP + Uridine => H+ + IDP + UMP | cytosol | 2.7.1.48 | WP_067623329.1 | -

Genes: WP_067621265.1, WP_067623329.1, WP_067625403.1, WP_067620566.1